1,6-anhydro-N-acetylmuramate degradation in Paraburkholderia pallida

Class: Amino-sugar metabolism. Proteins placed by automatic annotation (unreviewed entries).

Member: anhydro-N-acetylmuramic acid kinase (EC 2.7.1.170). Genes: anmK (E1956_00640, A0A4P7CMP5)
  1,6-anhydro-N-acetyl-beta-muramate + ATP + H2O = N-acetyl-D-muramate 6-phosphate + ADP + H(+) [RHEA:24952]
